Steroid biosynthesis - Anas platyrhynchos (mallard)
KEGG pathway apla00100
Organism: Anas platyrhynchos (mallard) (Eukaryotes > Animals > Birds > Anseriformes)
Projected from a reference pathway through KEGG orthologs, so not all of it need apply to this organism.
Class: Metabolism > Lipid metabolism

Cholesterol biosynthesis, FPP => cholesterol (module M00101, partly present):
1. trans,trans-Farnesyl diphosphate => Presqualene diphosphate. 2 trans,trans-Farnesyl diphosphate <=> Diphosphate + Presqualene diphosphate (R00702, EC 2.5.1.21). Catalysed by farnesyl-diphosphate farnesyltransferase: FDFT1 (101796770).
2. Presqualene diphosphate => Squalene. Presqualene diphosphate + NADPH + H+ <=> Diphosphate + Squalene + NADP+ (R02872, EC 2.5.1.21). Catalysed by farnesyl-diphosphate farnesyltransferase: FDFT1.
3. Squalene => (S)-2,3-Epoxysqualene. Squalene + Oxygen + [Reduced NADPH---hemoprotein reductase] <=> (S)-2,3-Epoxysqualene + [Oxidized NADPH---hemoprotein reductase] + H2O (R02874, EC 1.14.14.17). Catalysed by squalene monooxygenase: SQLE (101802617).
4. (S)-2,3-Epoxysqualene <=> Lanosterol (R03199, EC 5.4.99.7). Catalysed by lanosterol synthase: LSS (101801199).
5. Lanosterol => 4,4-Dimethyl-5alpha-cholesta-8,14,24-trien-3beta-ol. Lanosterol + 3 [Reduced NADPH---hemoprotein reductase] + 3 Oxygen <=> 4,4-Dimethyl-5alpha-cholesta-8,14,24-trien-3beta-ol + Formate + 3 [Oxidized NADPH---hemoprotein reductase] + 4 H2O (R05640, EC 1.14.14.154). Catalysed by sterol 14alpha-demethylase: CYP51A1 (101791330).
6. 4,4-Dimethyl-5alpha-cholesta-8,14,24-trien-3beta-ol => 14-Demethyllanosterol. 14-Demethyllanosterol + NADP+ <=> 4,4-Dimethyl-5alpha-cholesta-8,14,24-trien-3beta-ol + NADPH + H+ (R05639, EC 1.3.1.70). Catalysed by Delta14-sterol reductase (lamin-B receptor): LBR (101800362).
7. 14-Demethyllanosterol => 4alpha-Methylzymosterol-4-carboxylate. 14-Demethyllanosterol + 6 Ferrocytochrome b5 + 3 Oxygen + 6 H+ <=> 4alpha-Methylzymosterol-4-carboxylate + 6 Ferricytochrome b5 + 4 H2O (R07509, EC 1.14.18.9). Catalysed by methylsterol monooxygenase: MSMO1 (101804996).
8. 4alpha-Methylzymosterol-4-carboxylate => 3-Keto-4-methylzymosterol. 4alpha-Methylzymosterol-4-carboxylate + NADP+ <=> 3-Keto-4-methylzymosterol + NADPH + H+ + CO2 (R07494, EC 1.1.1.170). Catalysed by sterol-4alpha-carboxylate 3-dehydrogenase (decarboxylating): NSDHL (101790127).
9. 3-Keto-4-methylzymosterol => 4alpha-Methylzymosterol. 3-Keto-4-methylzymosterol + NADPH + H+ <=> 4alpha-Methylzymosterol + NADP+ (R07495, EC 1.1.1.270). Catalysed by 17beta-estradiol 17-dehydrogenase / 3beta-hydroxysteroid 3-dehydrogenase: HSD17B7 (101799136).
10. 4alpha-Methylzymosterol => 4alpha-Carboxy-5alpha-cholesta-8,24-dien-3beta-ol. 4alpha-Methylzymosterol + 6 Ferrocytochrome b5 + 3 Oxygen + 6 H+ <=> 4alpha-Carboxy-5alpha-cholesta-8,24-dien-3beta-ol + 6 Ferricytochrome b5 + 4 H2O (R12403, EC 1.14.18.9). Catalysed by methylsterol monooxygenase: MSMO1.
11. 4alpha-Carboxy-5alpha-cholesta-8,24-dien-3beta-ol => Zymosterone. 4alpha-Carboxy-5alpha-cholesta-8,24-dien-3beta-ol + NADP+ <=> Zymosterone + NADPH + H+ + CO2 (R12404, EC 1.1.1.170). Catalysed by sterol-4alpha-carboxylate 3-dehydrogenase (decarboxylating): NSDHL.
12. Zymosterone => Zymosterol. Zymosterone + NADPH + H+ <=> Zymosterol + NADP+ (R12405, EC 1.1.1.270). Catalysed by 17beta-estradiol 17-dehydrogenase / 3beta-hydroxysteroid 3-dehydrogenase: HSD17B7.
13. Zymosterol <=> 5alpha-Cholest-8-en-3beta-ol. Zymosterol + NADPH + H+ <=> 5alpha-Cholest-8-en-3beta-ol + NADP+ (R07498, EC 1.3.1.72). Catalysed by Delta24-sterol reductase: DHCR24 (101802248).
14. 5alpha-Cholest-8-en-3beta-ol => Lathosterol. Reaction R03353. No gene is listed for this step.
15. Lathosterol => 7-Dehydrocholesterol. Lathosterol + 2 Ferrocytochrome b5 + Oxygen + 2 H+ <=> 7-Dehydrocholesterol + 2 Ferricytochrome b5 + 2 H2O (R07215, EC 1.14.19.20). Catalysed by Delta7-sterol 5-desaturase: SC5D (101803446).
16. 7-Dehydrocholesterol => Cholesterol. Cholesterol + NAD+ <=> 7-Dehydrocholesterol + NADH + H+ (R01451, EC 1.3.1.21). Catalysed by 7-dehydrocholesterol reductase: DHCR7 (101800178). Alternatively: Cholesterol + NADP+ <=> 7-Dehydrocholesterol + NADPH + H+ (R01456, EC 1.3.1.21). Catalysed by 7-dehydrocholesterol reductase: DHCR7.

Further reactions:
  Obtusifoliol => 4alpha-Methyl-5alpha-ergosta-8,14,24(28)-trien-3beta-ol. Obtusifoliol + 3 [Reduced NADPH---hemoprotein reductase] + 3 Oxygen <=> 4alpha-Methyl-5alpha-ergosta-8,14,24(28)-trien-3beta-ol + Formate + 3 [Oxidized NADPH---hemoprotein reductase] + 4 H2O (R05731, EC 1.14.14.154). Catalysed by sterol 14alpha-demethylase: CYP51A1.
  Delta7-Avenasterol => 5-Dehydroavenasterol. Delta7-Avenasterol + 2 Ferrocytochrome b5 + Oxygen + 2 H+ <=> 5-Dehydroavenasterol + 2 Ferricytochrome b5 + 2 H2O (R07486, EC 1.14.19.20). Catalysed by Delta7-sterol 5-desaturase: SC5D.
  5-Dehydroavenasterol <=> Isofucosterol (R07487, EC 1.3.1.21). Catalysed by 7-dehydrocholesterol reductase: DHCR7.
  Isofucosterol => beta-Sitosterol. Isofucosterol + NADPH + H+ <=> beta-Sitosterol + NADP+ (R07488, EC 1.3.1.-). Catalysed by Delta24-sterol reductase: DHCR24.
  Episterol => 5-Dehydroepisterol. Episterol + 2 Ferrocytochrome b5 + Oxygen + 2 H+ <=> 5-Dehydroepisterol + 2 Ferricytochrome b5 + 2 H2O (R07491, EC 1.14.19.20). Catalysed by Delta7-sterol 5-desaturase: SC5D.
  5-Dehydroepisterol <=> 24-Methylenecholesterol (R07492, EC 1.3.1.21). Catalysed by 7-dehydrocholesterol reductase: DHCR7.
  24-Methylenecholesterol => Campesterol. 24-Methylenecholesterol + NADPH + H+ <=> Campesterol + NADP+ (R07493, EC 1.3.1.-). Catalysed by Delta24-sterol reductase: DHCR24.
  Vitamin D3 => Calcidiol. Calcidiol + [Oxidized NADPH---hemoprotein reductase] + H2O <=> Vitamin D3 + [Reduced NADPH---hemoprotein reductase] + Oxygen (R03611, EC 1.14.14.24). Catalysed by vitamin D 25-hydroxylase: CYP2R1 (101801210).
  Episterol => 5,7,24(28)-Ergostatrienol. Episterol + 2 Ferrocytochrome b5 + Oxygen + 2 H+ <=> 5,7,24(28)-Ergostatrienol + 2 Ferricytochrome b5 + 2 H2O (R07505). Catalysed by Delta7-sterol 5-desaturase: SC5D.
  24-Methylenecholesterol => 24-epi-Campesterol. 24-Methylenecholesterol + NADPH + H+ <=> 24-epi-Campesterol + NADP+ (R11096, EC 1.3.1.-). Catalysed by Delta24-sterol reductase: DHCR24.
  Lanosterol <=> 24,25-Dihydrolanosterol. Lanosterol + NADPH + H+ <=> 24,25-Dihydrolanosterol + NADP+ (R03689, EC 1.3.1.72). Catalysed by Delta24-sterol reductase: DHCR24.
  Lanosterol => 4,4-Dimethyl-5alpha-cholesta-8,14,24-trien-3beta-ol. Lanosterol + 6 Reduced ferredoxin + 6 H+ + 3 Oxygen <=> 4,4-Dimethyl-5alpha-cholesta-8,14,24-trien-3beta-ol + Formate + 6 Oxidized ferredoxin + 4 H2O (R12323, EC 1.14.15.36). Catalysed by sterol 14alpha-demethylase: CYP51A1.
  14-Demethyllanosterol <=> 4,4-Dimethyl-5alpha-cholesta-8-en-3beta-ol. 14-Demethyllanosterol + NADPH + H+ <=> 4,4-Dimethyl-5alpha-cholesta-8-en-3beta-ol + NADP+ (R07499, EC 1.3.1.72). Catalysed by Delta24-sterol reductase: DHCR24.
  7-Dehydrodesmosterol <=> 7-Dehydrocholesterol. 7-Dehydrodesmosterol + NADPH + H+ <=> 7-Dehydrocholesterol + NADP+ (R07507, EC 1.3.1.72). Catalysed by Delta24-sterol reductase: DHCR24.
  Lathosterol <=> 5alpha-Cholesta-7,24-dien-3beta-ol. Lathosterol + NADP+ <=> 5alpha-Cholesta-7,24-dien-3beta-ol + NADPH + H+ (R05703, EC 1.3.1.72). Catalysed by Delta24-sterol reductase: DHCR24.
  Cholesterol <=> Desmosterol. Cholesterol + NADP+ <=> Desmosterol + H+ + NADPH (R01457, EC 1.3.1.72). Catalysed by Delta24-sterol reductase: DHCR24.
  Cholesterol <=> Cholesterol ester. Acyl-CoA + Cholesterol <=> CoA + Cholesterol ester (R01461, EC 2.3.1.26). Catalysed by sterol O-acyltransferase: SOAT1 (101790922).
  Cholesterol ester => Cholesterol. Cholesterol ester + H2O <=> Cholesterol + Fatty acid (R01462, EC 3.1.1.13). Catalysed by lysosomal acid lipase/cholesteryl ester hydrolase: LIPA (101795108), 101802036, 101793313; bile salt-stimulated lipase: CEL (101799287).
  Calcidiol => Secalciferol. Calcidiol + 2 Reduced adrenal ferredoxin + 2 H+ + Oxygen <=> Secalciferol + 2 Oxidized adrenal ferredoxin + H2O (R09516, EC 1.14.15.16). Catalysed by vitamin D3 24-hydroxylase: CYP24A1 (101797037).
  Calcitriol => Calcitetrol. Calcitriol + 2 Reduced adrenal ferredoxin + 2 H+ + Oxygen <=> Calcitetrol + 2 Oxidized adrenal ferredoxin + H2O (R09515, EC 1.14.15.16). Catalysed by vitamin D3 24-hydroxylase: CYP24A1.
